# Novobiocin biosynthesis - Erwinia pyrifoliae DSM 12163
KEGG pathway epr00401
Organism: Erwinia pyrifoliae DSM 12163 (Prokaryotes > Bacteria > Enterobacteria > Erwinia)
Derived from the reference map by orthology, which does not show that the pathway is active here.
Class: Metabolism > Biosynthesis of other secondary metabolites

Reactions:
L-Tyrosine <=> 3-(4-Hydroxyphenyl)pyruvate. L-Tyrosine + 2-Oxoglutarate <=> 3-(4-Hydroxyphenyl)pyruvate + L-Glutamate (R00734, EC 2.6.1.1, 2.6.1.57, 2.6.1.9). Catalysed by aspartate aminotransferase: aspC (EPYR_02434); histidinol-phosphate aminotransferase: hisC (EPYR_01512); aromatic-amino-acid transaminase: tyrB (EPYR_03566).
Prephenate => 3-(4-Hydroxyphenyl)pyruvate. Prephenate + NAD+ <=> 3-(4-Hydroxyphenyl)pyruvate + CO2 + NADH + H+ (R01728, EC 1.3.1.12). Catalysed by chorismate mutase / prephenate dehydrogenase: tyrA (EPYR_03012).

Compounds on the reference map, across all species:
L-Tyrosine; L-Proline; Prephenate; 3-(4-Hydroxyphenyl)pyruvate; Coumermycin A1; Novobiocin; Clorobiocin; 3-Dimethylallyl-4-hydroxyphenylpyruvate; 3-Dimethylallyl-4-hydroxymandelic acid; 3-Dimethylallyl-4-hydroxybenzoate; 3-Dimethylallyl-4-hydroxybenzaldehyde; 3-Dimethylallyl-beta-hydroxy-L-tyrosyl-[pcp]; L-Tyrosyl-[pcp]; beta-Hydroxy-L-tyrosyl-[pcp]; beta-Keto-L-tyrosyl-[pcp]; 2-Hydroxy-beta-keto-L-tyrosyl-[pcp]; 3-Amino-4,7-dihydroxycoumarin; 3-Amino-4,7-dihydroxy-8-chlorocoumarin; L-Prolyl-[pcp]; Chlorobiocic acid; Novclobiocin 105; Novclobiocin 104; Novobiocic acid; Demethyldecarbamoylnovobiocin; Decarbamoylnovobiocin; 3-Methylpyrrole-2,4-dicarboxylic acid; Coumermic acid; Coumermycin D; dTDP-5-dimethyl-L-lyxose; Pyrrole-2-carbonyl-[pcp]; 8-Demethylnovobiocic acid; 5-[[(4,7-Dihydroxy-2-oxo-2H-1-benzopyran-3-yl)amino]carbonyl]-4-methyl-1H-pyrrole-3-carboxylate

Related pathways:
Arginine and proline metabolism; Phenylalanine, tyrosine and tryptophan biosynthesis; Polyketide sugar unit biosynthesis
